Glutamine biosynthesis in Algibacter luteus HNIBRBA226

Genome GCF_030344935.1 (Bacteroidota); 6 of 6 orthologous groups present.

- GdhA, Glutamate dehydrogenase (COG0334; EC 1.4.1.2;EC 1.4.1.4): O5O44_RS02290 (WP_289195573.1, 447 aa), O5O44_RS03785 (WP_289195798.1, 408 aa)
  L-glutamate + NAD(+) + H2O = 2-oxoglutarate + NH4(+) + NADH + H(+); L-glutamate + NADP(+) + H2O = 2-oxoglutarate + NH4(+) + NADPH + H(+)
- GlnA, Glutamine synthetase (COG0174; EC 6.3.1.2): O5O44_RS06235 (WP_019388079.1, 340 aa)
  L-glutamate + NH4(+) + ATP = L-glutamine + ADP + phosphate + H(+)
- GltB1, Glutamate synthase domain 1 (COG0067; EC 1.4.1.13): O5O44_RS00565 (WP_289195311.1, 1504 aa)
  2 L-glutamate + NADP(+) = L-glutamine + 2-oxoglutarate + NADPH + H(+)
- GltB2, Glutamate synthase domain 2 (COG0069; EC 1.4.1.13): O5O44_RS00565 (WP_289195311.1, 1504 aa), O5O44_RS10165 (WP_289194254.1, 515 aa)
  2 L-glutamate + NADP(+) = L-glutamine + 2-oxoglutarate + NADPH + H(+)
- GltB3, Glutamate synthase domain 3 (COG0070; EC 1.4.1.13): O5O44_RS00565 (WP_289195311.1, 1504 aa)
  2 L-glutamate + NADP(+) = L-glutamine + 2-oxoglutarate + NADPH + H(+)
- GltD, NADPH-dependent glutamate synthase small chain (COG0493; EC 1.4.1.13): O5O44_RS00570 (WP_289195312.1, 487 aa)
  2 L-glutamate + NADP(+) = L-glutamine + 2-oxoglutarate + NADPH + H(+)
